EMBL GEMs Erythrobacter gangjinensis CGMCC1 15024: Sulfur metabolism
Organism: Erythrobacter gangjinensis CGMCC1 15024
4 reactions and 3 genes.
The model file names no subsystems; reactions are grouped by the subsystem or pathway that their identifiers have in BiGG, VMH, KEGG or MetaCyc, so a group may be only a fragment of its pathway.

1. Adenosine 5'-phosphosulfate reductase;, EC 1.8.4.10
   Adenosine 5'-phosphosulfate + Reduced thioredoxin → AMP + 2 H+ + Sulfite + Oxidized thioredoxin  (cytosol)
   Genes: WP_047006284.1

2. Sulfite reductase (NADPH2), EC 1.8.1.2
   5 H+ + 3 Nicotinamide adenine dinucleotide phosphate - reduced + Sulfite → 3 H2O + Hydrogen sulfide + 3 Nicotinamide adenine dinucleotide phosphate  (cytosol)
   Genes: WP_047006282.1 and WP_047007897.1

3. Metanesulfonate reductase  NADPH2, EC 1.8.2.2
   3 H2O + 3 Nicotinamide adenine dinucleotide phosphate + Methanethiol ⇌ 4 H+ + Methanesulfonate + 3 Nicotinamide adenine dinucleotide phosphate - reduced  (cytosol)

4. Sulfite reductase (menaquinol) periplasmic
   3 Menaquinol 8 [cytosol] + 2 H+ [periplasm] + Sulfite [periplasm] → 3 Menaquinone 8 [cytosol] + 3 H2O [periplasm] + Hydrogen sulfide [periplasm]